External stimuli response > light > UV-A/blue light > cryptochrome-mediated photoperception > cryptochrome photoreceptor (CRY)
Zoysia japonica ssp. nagirizaki, MapMan bin assignment (PLAZA 5.0)

Identifier: 26.1.2.1.1
Parent bin: External stimuli response > light > UV-A/blue light > cryptochrome-mediated photoperception

Genes assigned to this bin (4):
Zjn_sc00008.1.g03320.1.sm.mkhc Zjn_sc00017.1.g02590.1.sm.mkhc Zjn_sc00020.1.g00400.1.sm.mkhc Zjn_sc00058.1.g01170.1.sm.mkhc
